Organism: Panicum hallii
Source: MapMan bin assignment (PLAZA 5.0)

Genes assigned to this bin (3):
- Pahal.9G605900
- Pahal.9G231000
- Pahal.7G352000

MapMan bin: Vesicle trafficking > post-Golgi trafficking > vesicle tethering > RAB-GTPase activities > C-class RAB GTPase
Identifier: 22.3.4.1.3
Parent bin: Vesicle trafficking > post-Golgi trafficking > vesicle tethering > RAB-GTPase activities
